A KEGG organism pathway
Organism: Brevundimonas vancanneytii (Prokaryotes > Bacteria > Alphaproteobacteria > Brevundimonas)
The steps and any description are KEGG's general ones. This genome's genes are matched to them by orthology.

Reactions:
* L-Glutamate => 2-Oxoglutarate. L-Glutamate + NAD+ + H2O <=> 2-Oxoglutarate + Ammonia + NADH + H+ (R00243, EC 1.4.1.2). Catalysed by glutamate dehydrogenase: gdhB (NCTC9239_03305).
* Taurine => 5-L-Glutamyl-taurine. (5-L-Glutamyl)-peptide + Taurine <=> Peptide + 5-L-Glutamyl-taurine (R01687, EC 2.3.2.2). Catalysed by gamma-glutamyltranspeptidase / glutathione hydrolase: ywrD (NCTC9239_00807), ggt_1 (NCTC9239_00939), ggt_2 (NCTC9239_02884).
* L-Alanine <=> Pyruvate. L-Alanine + NAD+ + H2O <=> Pyruvate + Ammonia + NADH + H+ (R00396, EC 1.4.1.1). Catalysed by alanine dehydrogenase: ald (NCTC9239_02994).

Name of this pathway: Taurine and hypotaurine metabolism - Brevundimonas vancanneytii
KEGG pathway bvy00430
Class: Metabolism > Metabolism of other amino acids
